One carbon pool by folate - Heyndrickxia coagulans 2-6
KEGG pathway bck00670
Organism: Heyndrickxia coagulans 2-6 (Prokaryotes > Bacteria > Bacilli > Heyndrickxia)
Projected from a reference pathway through KEGG orthologs, so not all of it need apply to this organism.
Class: Metabolism > Metabolism of cofactors and vitamins

## C1-unit interconversion, prokaryotes (module M00140, complete in this genome)
1) Tetrahydrofolate <=> 5,10-Methylenetetrahydrofolate. 5,10-Methylenetetrahydrofolate + Glycine + H2O <=> Tetrahydrofolate + L-Serine (R00945, EC 2.1.2.1). Catalysed by glycine hydroxymethyltransferase: BCO26_2802.
2) 5,10-Methylenetetrahydrofolate <=> 5,10-Methenyltetrahydrofolate. 5,10-Methylenetetrahydrofolate + NADP+ <=> 5,10-Methenyltetrahydrofolate + NADPH (R01220, EC 1.5.1.5). Catalysed by methylenetetrahydrofolate dehydrogenase (NADP+) / methenyltetrahydrofolate cyclohydrolase: BCO26_1656.
3) 5,10-Methenyltetrahydrofolate <=> 10-Formyltetrahydrofolate. 5,10-Methenyltetrahydrofolate + H2O <=> 10-Formyltetrahydrofolate + H+ (R01655, EC 3.5.4.9). Catalysed by methylenetetrahydrofolate dehydrogenase (NADP+) / methenyltetrahydrofolate cyclohydrolase: BCO26_1656.
4) 10-Formyltetrahydrofolate <=> Tetrahydrofolate. Tetrahydrofolate + Formate + ATP <=> ADP + Orthophosphate + 10-Formyltetrahydrofolate (R00943, EC 6.3.4.3). Catalysed by formate--tetrahydrofolate ligase: BCO26_1238.

## Further reactions
* L-Cystathionine => L-Cysteine. L-Cystathionine + H2O <=> L-Cysteine + Ammonia + 2-Oxobutanoate (R01001, EC 4.4.1.1). Catalysed by cystathionine gamma-lyase / homocysteine desulfhydrase: BCO26_2430.
* L-Methionine => S-Adenosyl-L-methionine. Orthophosphate + Diphosphate + S-Adenosyl-L-methionine <=> ATP + L-Methionine + H2O (R00177, EC 2.5.1.6). Catalysed by S-adenosylmethionine synthetase: BCO26_2066.
* 5-Methyltetrahydrofolate <=> Tetrahydrofolate. 5-Methyltetrahydrofolate + L-Homocysteine <=> Tetrahydrofolate + L-Methionine (R00946, EC 2.1.1.13). Catalysed by 5-methyltetrahydrofolate--homocysteine methyltransferase: BCO26_0331; methionine synthase / methylenetetrahydrofolate reductase (NADH): BCO26_0330.
* Tetrahydrofolate <=> 5,10-Methylenetetrahydrofolate. [Protein]-S8-aminomethyldihydrolipoyllysine + Tetrahydrofolate <=> Dihydrolipoylprotein + 5,10-Methylenetetrahydrofolate + Ammonia (R04125, EC 2.1.2.10). Catalysed by glycine cleavage system T protein (aminomethyltransferase): BCO26_1684.
* 5,10-Methylenetetrahydrofolate <=> Dihydrofolate. dUMP + 5,10-Methylenetetrahydrofolate <=> Dihydrofolate + dTMP (R02101, EC 2.1.1.45). Catalysed by thymidylate synthase: BCO26_1245.
* Dihydrofolate <=> Tetrahydrofolate. Tetrahydrofolate + NAD+ <=> Dihydrofolate + NADH + H+ (R00936, EC 1.5.1.3). Catalysed by dihydrofolate reductase: BCO26_1246.
* Dihydrofolate <=> Tetrahydrofolate. Tetrahydrofolate + NADP+ <=> Dihydrofolate + NADPH + H+ (R00939, EC 1.5.1.3). Catalysed by dihydrofolate reductase: BCO26_1246.
* 5,10-Methylenetetrahydrofolate => 5-Methyltetrahydrofolate. 5-Methyltetrahydrofolate + NAD+ <=> 5,10-Methylenetetrahydrofolate + NADH + H+ (R07168, EC 1.5.1.54). Catalysed by methionine synthase / methylenetetrahydrofolate reductase (NADH): BCO26_0330.
* 5,10-Methenyltetrahydrofolate => Folinic acid. Folinic acid <=> 5,10-Methenyltetrahydrofolate + H2O (R02300, EC 2.1.2.10). Catalysed by glycine cleavage system T protein (aminomethyltransferase): BCO26_1684.
* Folinic acid => 5,10-Methenyltetrahydrofolate. ATP + Folinic acid + H+ <=> ADP + Orthophosphate + 5,10-Methenyltetrahydrofolate (R02301, EC 6.3.3.2). Catalysed by 5-formyltetrahydrofolate cyclo-ligase: BCO26_1058.
* 5,10-Methenyltetrahydrofolate => Tetrahydrofolate. 5'-Phosphoribosylglycinamide + 5,10-Methenyltetrahydrofolate + H2O <=> 5'-Phosphoribosyl-N-formylglycinamide + Tetrahydrofolate (R04326, EC 2.1.2.2). Catalysed by phosphoribosylglycinamide formyltransferase 1: BCO26_2658.
* 10-Formyltetrahydrofolate <=> Tetrahydrofolate. 10-Formyltetrahydrofolate + 5'-Phosphoribosylglycinamide <=> Tetrahydrofolate + 5'-Phosphoribosyl-N-formylglycinamide (R04325, EC 2.1.2.2). Catalysed by phosphoribosylglycinamide formyltransferase 1: BCO26_2658.
* 10-Formyltetrahydrofolate <=> Tetrahydrofolate. 10-Formyltetrahydrofolate + 1-(5'-Phosphoribosyl)-5-amino-4-imidazolecarboxamide <=> Tetrahydrofolate + 1-(5'-Phosphoribosyl)-5-formamido-4-imidazolecarboxamide (R04560, EC 2.1.2.3). Catalysed by phosphoribosylaminoimidazolecarboxamide formyltransferase / IMP cyclohydrolase: BCO26_2657.
* Folate => Tetrahydrofolate. Tetrahydrofolate + 2 NAD+ <=> Folate + 2 NADH + 2 H+ (R00937, EC 1.5.1.3). Catalysed by dihydrofolate reductase: BCO26_1246.
* Folate => Tetrahydrofolate. Tetrahydrofolate + 2 NADP+ <=> Folate + 2 NADPH + 2 H+ (R00940, EC 1.5.1.3). Catalysed by dihydrofolate reductase: BCO26_1246.
* Folate <=> Dihydrofolate. Dihydrofolate + NAD+ <=> Folate + NADH + H+ (R02235, EC 1.5.1.3). Catalysed by dihydrofolate reductase: BCO26_1246.
* Folate <=> Dihydrofolate. Dihydrofolate + NADP+ <=> Folate + NADPH + H+ (R02236, EC 1.5.1.3). Catalysed by dihydrofolate reductase: BCO26_1246.

## Other genes on the map
* yqhJ (BCO26_1683): Glycine dehydrogenase (decarboxylating) [K00282; EC 1.4.4.2]
* BCO26_1682: Glycine dehydrogenase (decarboxylating) [K00283; EC 1.4.4.2]
* pdhD (BCO26_0965): dihydrolipoamide dehydrogenase [K00382; EC 1.8.1.4]
* acoL (BCO26_1409): dihydrolipoamide dehydrogenase [K00382; EC 1.8.1.4]
* BCO26_1640: dihydrolipoamide dehydrogenase [K00382; EC 1.8.1.4]
* gcvH (BCO26_2196): glycine cleavage system H protein [K02437]

## Modules complete in this genome
* Tetrahydrofolate biosynthesis, GTP => THF (M00126)
* C1-unit interconversion, prokaryotes (M00140)
* Glycine cleavage system (M00621)
